One subsystem of EMBL GEMs Rickettsia rhipicephali str 3 7 female6 CWPP, a genome-scale metabolic model of Rickettsia rhipicephali str 3 7 female6 CWPP: 50 reactions and 7 genes.
The model file names no subsystems; reactions are grouped by the subsystem or pathway that their identifiers have in BiGG, VMH, KEGG or MetaCyc, so a group may be only a fragment of its pathway.

- Putrescine [cytosol] + Agmatine [periplasm] <-> Agmatine [cytosol] + Putrescine [periplasm]. Agmatine/putrescine antiporter (periplasm), no gene assigned.
- AMP [extracellular space] + H+ [extracellular space] <-> AMP [cytosol] + H+ [cytosol]. AMP transport inout via proton symport, no gene assigned.
- L-Arabinose [extracellular space] + H+ [extracellular space] <-> L-Arabinose [cytosol] + H+ [cytosol]. L-arabinose transport via proton symport, no gene assigned.
- L-Asparagine [extracellular space] + H+ [extracellular space] <-> L-Asparagine [cytosol] + H+ [cytosol]. L asparagine reversible transport via proton symport, no gene assigned.
- Calcium [cytosol] + H+ [extracellular space] <-> H+ [cytosol] + Calcium [extracellular space]. Calcium transport inout via proton antiporter, no gene assigned.
- H+ [cytosol] + 2 Chloride [extracellular space] <-> 2 Chloride [cytosol] + H+ [extracellular space]. Chloride transport via proton antiport (2:1) (periplasm), no gene assigned.
- CoA [extracellular space] <-> CoA [cytosol]. COAt, no gene assigned.
- Co2+ [cytosol] <-> Co2+ [extracellular space]. Cobalt (Co+2) transport via diffusion (extracellular to cytoplasm), no gene assigned.
- ATP [cytosol] + H2O [cytosol] + Cu2+ [extracellular space] -> ADP [cytosol] + Cu2+ [cytosol] + H+ [cytosol] + Phosphate [cytosol]. Copper transport via ABC system (EC 3.6.3.4), no gene assigned.
- ATP [cytosol] + H2O [cytosol] + L-Cysteine [extracellular space] -> ADP [cytosol] + L-Cysteine [cytosol] + H+ [cytosol] + Phosphate [cytosol]. L-cysteine transport via ABC system (EC 3.6.3.21), no gene assigned.
- Dodecanoate (n-C12:0) [periplasm] + H+ [periplasm] -> Dodecanoate (n-C12:0) [cytosol] + H+ [cytosol]. Dodecanoate transport via proton symport, no gene assigned.
- 1-deoxy-D-xylulose [extracellular space] <-> 1-deoxy-D-xylulose [periplasm]. 1-deoxy-d-xyluose transport, no gene assigned.
- ATP [cytosol] + H2O [cytosol] + Fe2+ [extracellular space] -> ADP [cytosol] + Fe2+ [cytosol] + H+ [cytosol] + Phosphate [cytosol]. Iron (II) transport via ABC system, encoded by WP_014408029.1.
- Fe3+ [extracellular space] -> Fe3+ [cytosol]. Ferric iron uptake, plasma membrane, no gene assigned.
- Fumarate [extracellular space] + H+ [extracellular space] <-> Fumarate [cytosol] + H+ [cytosol]. Fumarate reversible transport via symport, encoded by WP_014408263.1.
- 2 Phosphate [cytosol] + D-Glucose 1-phosphate [extracellular space] -> D-Glucose 1-phosphate [cytosol] + 2 Phosphate [extracellular space]. Glucose 1 phosphate transport via phosphate antiport, no gene assigned.
- D-Galactose [extracellular space] + H+ [extracellular space] -> D-Galactose [cytosol] + H+ [cytosol]. D galactose transport in via proton symport, no gene assigned.
- D-Glucuronate [extracellular space] + H+ [extracellular space] <-> D-Glucuronate [cytosol] + H+ [cytosol]. D-glucuronate transport via proton symport, reversible, no gene assigned.
- L-Glutamate [extracellular space] + H+ [extracellular space] <-> L-Glutamate [cytosol] + H+ [cytosol]. L glutamate transport via proton symport  reversible, encoded by WP_014408263.1.
- L-Glutamate [extracellular space] + Sodium [extracellular space] -> L-Glutamate [cytosol] + Sodium [cytosol]. Na+/glutamate symport, encoded by WP_014408263.1.
- Glycerol 3-phosphate [extracellular space] + H+ [extracellular space] -> Glycerol 3-phosphate [cytosol] + H+ [cytosol]. Glycerol 3 phosphate transport in via proton symport, encoded by WP_014408144.1.
- Glycine betaine [extracellular space] + H+ [extracellular space] <-> Glycine betaine [cytosol] + H+ [cytosol]. Glycine betaine transport via proton symport, reversible, no gene assigned.
- Phosphate [cytosol] + Glycerol 3-phosphate [extracellular space] -> Glycerol 3-phosphate [cytosol] + Phosphate [extracellular space]. Glycerol-3-phosphate : phosphate antiporter, encoded by WP_014408144.1.
- GMP [extracellular space] + H+ [extracellular space] <-> GMP [cytosol] + H+ [cytosol]. GMP transport inout via proton symport, no gene assigned.
- H+ [periplasm] + Hexadecanoate (n-C16:0) [periplasm] -> H+ [cytosol] + Hexadecanoate (n-C16:0) [cytosol]. Hexadecanoate transport via proton symport, no gene assigned.
- ATP [cytosol] + H2O [cytosol] + L-Histidine [extracellular space] -> ADP [cytosol] + H+ [cytosol] + L-Histidine [cytosol] + Phosphate [cytosol]. L-histidine transport via ABC system (EC 3.6.3.21), no gene assigned.
- H+ [extracellular space] + L-Leucine [extracellular space] <-> H+ [cytosol] + L-Leucine [cytosol]. L leucine reversible transport via proton symport, no gene assigned.
- L-Lysine [cytosol] + H+ [extracellular space] -> H+ [cytosol] + L-Lysine [extracellular space]. L lysine transport out via proton antiport reversible, encoded by WP_014408735.1.
- H+ [extracellular space] + L-Malate [extracellular space] <-> H+ [cytosol] + L-Malate [cytosol]. L malate reversible transport via proton symport, encoded by WP_014408263.1.
- H+ [periplasm] + L-Malate [periplasm] <-> H+ [cytosol] + L-Malate [cytosol]. Malate transport via diffusion (periplasm to cytosol), no gene assigned.
- H+ [extracellular space] + D-Mannose 1-phosphate [extracellular space] <-> H+ [cytosol] + D-Mannose 1-phosphate [cytosol]. MAN1P transport inout via proton symport, no gene assigned.
- H+ [extracellular space] + D-Mannose 6-phosphate [extracellular space] <-> H+ [cytosol] + D-Mannose 6-phosphate [cytosol]. MAN6P transport inout via proton symport, no gene assigned.
- Magnesium [extracellular space] -> Magnesium [cytosol]. Magnesium transport in/out via permease (no H+), encoded by WP_014408821.1.
- H+ [extracellular space] + Mn2+ [extracellular space] -> H+ [cytosol] + Mn2+ [cytosol]. Manganese transport in via proton symport, no gene assigned.
- Sodium [cytosol] + 2 H+ [extracellular space] -> 2 H+ [cytosol] + Sodium [extracellular space]. Sodium proton antiporter (H:NA is 2), encoded by WP_014408047.1.
- H+ [extracellular space] + Nitrate [extracellular space] -> H+ [cytosol] + Nitrate [cytosol]. Nitrate transport in via proton symport, no gene assigned.
- H+ [periplasm] + Undecaprenyl diphosphate galactose-rhamnose-mannose-abequose-acetyl [cytosol] -> H+ [cytosol] + Undecaprenyl diphosphate galactose-rhamnose-mannose-abequose-acetyl [periplasm]. O-antigen unit (O5) translocase, no gene assigned.
- Undecaprenyl diphosphate galactose-rhamnose-mannose-abequose-acetyl [periplasm] -> Undecaprenyl diphosphate galactose-rhamnose-mannose-abequose-acetyl [extracellular space]. O-antigen unit (O5) translocase, no gene assigned.
- H+ [periplasm] + Octadecanoate (n-C18:0) [periplasm] -> H+ [cytosol] + Octadecanoate (n-C18:0) [cytosol]. Octadecanoate transport via proton symport, encoded by WP_041405474.1.
- H+ [periplasm] + Octadecenoate (n-C18:1) [periplasm] -> H+ [cytosol] + Octadecenoate (n-C18:1) [cytosol]. Octadecenoate transport via proton symport, encoded by WP_041405474.1.
- ATP [cytosol] + H2O [cytosol] + Phosphate [extracellular space] -> ADP [cytosol] + H+ [cytosol] + 2 Phosphate [cytosol]. Phosphate transport via ABC system (EC 3.6.3.27), no gene assigned.
- H+ [extracellular space] + Riboflavin [extracellular space] -> H+ [cytosol] + Riboflavin [cytosol]. Riboflavin transport in via proton symport, no gene assigned.
- H+ [extracellular space] + L-Serine [extracellular space] <-> H+ [cytosol] + L-Serine [cytosol]. L serine reversible transport via proton symport, no gene assigned.
- ATP [cytosol] + H2O [cytosol] + Spermidine [extracellular space] -> ADP [cytosol] + H+ [cytosol] + Phosphate [cytosol] + Spermidine [cytosol]. Spermidine transport via ABC system (EC 3.6.3.31), no gene assigned.
- Sulfur [extracellular space] <-> Sulfur [cytosol]. Sulfur diffusion, spontaneous (no gene).
- ATP [cytosol] + H2O [cytosol] + Thiamin [extracellular space] -> ADP [cytosol] + H+ [cytosol] + Phosphate [cytosol] + Thiamin [cytosol]. Thiamine transport via ABC system, no gene assigned.
- H+ [extracellular space] + L-Tryptophan [extracellular space] <-> H+ [cytosol] + L-Tryptophan [cytosol]. L tryptophan reversible transport via proton symport, no gene assigned.
- H+ [periplasm] + Tetradecanoate (n-C14:0) [periplasm] -> H+ [cytosol] + Tetradecanoate (n-C14:0) [cytosol]. Tetradecanoate transport via proton symport, no gene assigned.
- H+ [extracellular space] + UMP [extracellular space] <-> H+ [cytosol] + UMP [cytosol]. UMP transport in via proton symport, no gene assigned.
- H+ [extracellular space] + L-Valine [extracellular space] <-> H+ [cytosol] + L-Valine [cytosol]. L valine reversible transport via proton symport, no gene assigned.

Subsystem: Transport